One subsystem of EMBL GEMs Corynebacterium xerosis NBRC 16721, a genome-scale metabolic model of Corynebacterium xerosis NBRC 16721: 37 reactions and 22 genes.
The model file names no subsystems; reactions are grouped by the subsystem or pathway that their identifiers have in BiGG, VMH, KEGG or MetaCyc, so a group may be only a fragment of its pathway.

1. 4 aminobutyrate reversible transport in via proton symport
   4-Aminobutanoate [extracellular space] + H+ [extracellular space] <=> 4-Aminobutanoate [cytosol] + H+ [cytosol]
   Genes: WP_060925346.1 or CX1_RS06730 [WP_082719182_1]

2. Acetoacetate transport via proton symport
   Acetoacetate [extracellular space] + H+ [extracellular space] <=> Acetoacetate [cytosol] + H+ [cytosol]

3. Acetaldehyde reversible transport
   Acetaldehyde [extracellular space] <=> Acetaldehyde [cytosol]
   Genes: none (spontaneous)

4. L alanine reversible transport via proton symport
   L-Alanine [extracellular space] + H+ [extracellular space] <=> L-Alanine [cytosol] + H+ [cytosol]
   Genes: CX1_RS03785 [WP_060925309_1] or CX1_RS09750 [WP_060925612_1]

5. Alanine-Sodium symporter
   L-Alanine [extracellular space] + Sodium [extracellular space] => L-Alanine [cytosol] + Sodium [cytosol]
   Genes: CX1_RS03785 [WP_060925309_1]

6. Aspartate transport via proton symport (2 H)
   L-Aspartate [extracellular space] + 2 H+ [extracellular space] => L-Aspartate [cytosol] + 2 H+ [cytosol]
   Genes: CX1_RS08675 [WP_046650838_1]

7. L-asparate transport via proton symport (3 H)
   L-Aspartate [extracellular space] + 3 H+ [extracellular space] => L-Aspartate [cytosol] + 3 H+ [cytosol]
   Genes: CX1_RS10510 [WP_046651504_1]

8. Choline transport via proton symport
   Choline [extracellular space] + H+ [extracellular space] <=> Choline [cytosol] + H+ [cytosol]
   Genes: CX1_RS02695 [WP_082719058_1]

9. CO2 transporter via diffusion
   CO2 [extracellular space] <=> CO2 [cytosol]
   Genes: none (spontaneous)

10. Deoxycytidine transport in via proton symport
   Deoxycytidine [extracellular space] + H+ [extracellular space] => Deoxycytidine [cytosol] + H+ [cytosol]
   Genes: CX1_RS07350 [WP_046649542_1]

11. Ethanolamine transport via diffusion  extracellular
   Ethanolamine [extracellular space] <=> Ethanolamine [cytosol]

12. Fumarate transport via proton symport (2 H)
   Fumarate [extracellular space] + 2 H+ [extracellular space] => Fumarate [cytosol] + 2 H+ [cytosol]
   Genes: CX1_RS08675 [WP_046650838_1]

13. Fumarate transport via proton symport (3 H)
   Fumarate [extracellular space] + 3 H+ [extracellular space] => Fumarate [cytosol] + 3 H+ [cytosol]
   Genes: CX1_RS10510 [WP_046651504_1]

14. Glycine reversible transport via proton symport
   Glycine [extracellular space] + H+ [extracellular space] <=> Glycine [cytosol] + H+ [cytosol]
   Genes: CX1_RS03785 [WP_060925309_1]

15. Guanine reversible transport via proton symport
   Guanine [extracellular space] + H+ [extracellular space] => Guanine [cytosol] + H+ [cytosol]
   Genes: CX1_RS00065 [WP_060925115_1]

16. H2O transport via diffusion
   H2O [extracellular space] <=> H2O [cytosol]
   Genes: WP_046650429.1 (can also be spontaneous)

17. H2St
   Hydrogen sulfide [extracellular space] <=> Hydrogen sulfide [cytosol]
   Genes: none (spontaneous)

18. Hypoxanthine reversible transport via proton symport
   H+ [extracellular space] + Hypoxanthine [extracellular space] => H+ [cytosol] + Hypoxanthine [cytosol]
   Genes: CX1_RS00065 [WP_060925115_1]

19. Potassium reversible transport  via proton symport
   H+ [extracellular space] + Potassium [extracellular space] => H+ [cytosol] + Potassium [cytosol]
   Genes: CX1_RS07550 [WP_046650043_1]

20. L lysine reversible transport via proton symport
   H+ [extracellular space] + L-Lysine [extracellular space] => H+ [cytosol] + L-Lysine [cytosol]
   Genes: CX1_RS10635 [WP_046650952_1]

21. Malate transport via proton symport (2 H)
   2 H+ [extracellular space] + L-Malate [extracellular space] => 2 H+ [cytosol] + L-Malate [cytosol]
   Genes: CX1_RS08675 [WP_046650838_1]

22. Malate transport via proton symport (3 H)
   3 H+ [extracellular space] + L-Malate [extracellular space] => 3 H+ [cytosol] + L-Malate [cytosol]
   Genes: CX1_RS10510 [WP_046651504_1]

23. Sodium proton antiporter  HNA is 11
   Sodium [cytosol] + H+ [extracellular space] => H+ [cytosol] + Sodium [extracellular space]
   Genes: CX1_RS06355 [WP_046650550_1] or CX1_RS06350 [WP_046650551_1] or WP_052753218.1

24. Sodium proton antiporter (H:NA is 1.5)
   2 Sodium [cytosol] + 3 H+ [extracellular space] => 3 H+ [cytosol] + 2 Sodium [extracellular space]
   Genes: WP_046649834.1

25. Ammonia reversible transport
   Ammonium [extracellular space] <=> Ammonium [cytosol]
   Genes: CX1_RS09710 [WP_060925589_1] (can also be spontaneous)

26. NMN permease
   NMN [extracellular space] => NMN [cytosol]
   Genes: WP_082718956.1

27. NO transport (diffusion)
   Nitric oxide [extracellular space] <=> Nitric oxide [cytosol]

28. O2 transport  diffusion
   O2 [extracellular space] <=> O2 [cytosol]
   Genes: none (spontaneous)

29. Phosphate reversible transport via symport
   H+ [extracellular space] + Phosphate [extracellular space] <=> H+ [cytosol] + Phosphate [cytosol]
   Genes: CX1_RS01215 [WP_082718963_1]

30. Pantothenate reversible transport via proton symport
   H+ [extracellular space] + (R)-Pantothenate [extracellular space] <=> H+ [cytosol] + (R)-Pantothenate [cytosol]
   Genes: CX1_RS00160 [WP_060925119_1]

31. L proline reversible transport via proton symport
   H+ [extracellular space] + L-Proline [extracellular space] <=> H+ [cytosol] + L-Proline [cytosol]
   Genes: putP [WP_060925386_1]

32. Na+/Proline-L symporter
   Sodium [extracellular space] + L-Proline [extracellular space] => Sodium [cytosol] + L-Proline [cytosol]
   Genes: putP [WP_060925386_1]

33. Putrescine transport in via proton symport, reversible
   H+ [extracellular space] + Putrescine [extracellular space] => H+ [cytosol] + Putrescine [cytosol]

34. Spermidine transport out via proton antiport
   Spermidine [cytosol] + H+ [extracellular space] => H+ [cytosol] + Spermidine [extracellular space]
   Genes: CX1_RS05100 [WP_060925355_1]

35. Succinate transport via proton symport (2 H)
   2 H+ [extracellular space] + Succinate [extracellular space] => 2 H+ [cytosol] + Succinate [cytosol]
   Genes: CX1_RS08675 [WP_046650838_1]

36. Succintate transport via proton symport (3 H)
   3 H+ [extracellular space] + Succinate [extracellular space] => 3 H+ [cytosol] + Succinate [cytosol]
   Genes: CX1_RS10510 [WP_046651504_1]

37. Uridine transport in via proton symport
   H+ [extracellular space] + Uridine [extracellular space] => H+ [cytosol] + Uridine [cytosol]
   Genes: CX1_RS07350 [WP_046649542_1]

Subsystem: Transport, extracellular